Heme O biosynthesis in Halogranum rubrum

Class: Porphyrin-containing compound metabolism. Proteins placed by automatic annotation (unreviewed entries).

Sub-pathway: heme O from protoheme
Step 1 of 1: heme o synthase (EC 2.5.1.141). Genes: ctaB (SAMN04487950_2377, A0A1I4EX98)
  heme b + (2E,6E)-farnesyl diphosphate + H2O = Fe(II)-heme o + diphosphate [RHEA:28070]
